Glyoxylate metabolism and glycine degradation

Organism: Saccharomyces cerevisiae
Source: Reactome R-SCE-389661; GO: carboxylic acid metabolic process (GO:0019752)

Inferred computationally, by protein orthology, from the curated human pathway; names of forms and residue numbers follow that pathway's proteins.

PMID: 15956068

Parent pathway: Amino acid and derivative metabolism
Contains the pathways:
- Glycine degradation

Steps (the source gives no order):

Step 1. PXLP-K279-GOT2 dimer transaminates 4-OH-L-glutamate to 4-hydroxy-2-oxoglutarate (HOG)
Inputs: 4OH-L-Glu + 2OG
Outputs: Glu + HOG
Compartment: mitochondrial matrix
Catalyst: GOT2 dimer, (4S)-4-hydroxy-L-glutamate:2-oxoglutarate transaminase activity (EC 2.6.1.23)
Where:
  4OH-L-Glu = erythro-4-hydroxy-L-glutamate(1-)
  2OG = 2-oxoglutarate(2-)
  Glu = L-glutamate(1-)
  HOG = D-4-hydroxy-2-oxoglutarate(2-)
  GOT2 dimer = complex of 2 PXLP-K279-GOT2 (AAT1)
  PXLP-K279-GOT2 (AAT1): with N6-pyridoxal phosphate-L-lysine at 279
PMID: 14170323, 13948827

Step 2. PRODH2:FAD dimer dehydrogenates HPRO to 1-pyrroline-3-hydroxy-5-carboxylate
Inputs: quinone + HPRO
Outputs: quinol + H+ + 1PYR-3OH-5COOH
Compartment: mitochondrial matrix
Catalyst: PRODH2 dimer [mitochondrial inner membrane], proline dehydrogenase activity (EC 1.5.5.2)
Where:
  quinone = 1,4-benzoquinones
  HPRO = trans-4-hydroxy-L-proline zwitterion
  quinol = hydroquinones
  1PYR-3OH-5COOH = (3R,5S)-1-pyrroline-3-hydroxy-5-carboxylate
  PRODH2 dimer = complex of 2 PRODH2:FAD
  PRODH2:FAD = complex of FAD, PUT1(1-460)
PMID: 6250440, 25697095, 13681368, 12865426

Members (sub-pathways included) (9): AAT1, GCV1, GCV2, GCV3, KGD1, KGD2, LPD1, PUT1, YMR31